NAD(+) biosynthesis in Cellvibrio japonicus Ueda107

Class: Cofactor biosynthesis. Proteins placed by automatic annotation (unreviewed entries).

Sub-pathway: NAD(+) from deamido-NAD(+) (L-Gln route)
Step 1 of 1: NAD(+) synthase (glutamine-hydrolyzing) (EC 6.3.5.1). Genes: adgA (CJA_3207, B3PE04)
  deamido-NAD(+) + L-glutamine + ATP + H2O = L-glutamate + AMP + diphosphate + NAD(+) + H(+) [RHEA:24384]

Sub-pathway: iminoaspartate from L-aspartate (oxidase route)
Step 1 of 1: L-aspartate oxidase (EC 1.4.3.16). Genes: nadB (CJA_2214, B3PJA2)
  L-aspartate + O2 = iminosuccinate + H2O2 [RHEA:25876]

Sub-pathway: nicotinate D-ribonucleotide from quinolinate
Step 1 of 1: nicotinate-nucleotide diphosphorylase (carboxylating) (EC 2.4.2.19). Genes: nadC (CJA_2725, B3PBF8)
  nicotinate beta-D-ribonucleotide + CO2 + diphosphate = quinolinate + 5-phospho-alpha-D-ribose 1-diphosphate + 2 H(+) [RHEA:12733]

Not placed at a step:
Other members. Genes: nadA (CJA_2831, B3PC20)
